Hydrogen sulfide biosynthesis in Psychromonas ingrahamii 37

Class: Sulfur metabolism. Proteins placed by automatic annotation (unreviewed entries).

Sub-pathway: sulfite from sulfate
Step 2 of 3: adenylyl-sulfate kinase (EC 2.7.1.25). Genes: cysC (Ping_0800, A1ST29)
  adenosine 5'-phosphosulfate + ATP = 3'-phosphoadenylyl sulfate + ADP + H(+) [RHEA:24152]
Step 3 of 3: phosphoadenylyl-sulfate reductase (thioredoxin) (EC 1.8.4.8). Genes: cysH (Ping_3436, A1T055)
  [thioredoxin]-disulfide + sulfite + adenosine 3',5'-bisphosphate + 2 H(+) = [thioredoxin]-dithiol + 3'-phosphoadenylyl sulfate [RHEA:11724]

Sub-pathway: hydrogen sulfide from sulfite (NADPH route)
Step 1 of 1: assimilatory sulfite reductase (NADPH) (EC 1.8.1.2). Genes: Ping_3434 (A1T053)
  hydrogen sulfide + 3 NADP(+) + 3 H2O = sulfite + 3 NADPH + 4 H(+) [RHEA:13801]
